MapMan bin: Protein homeostasis > proteolysis > threonine-type peptidase activities > T3-class gamma-glutamyl transpeptidase (GGT)
Species: Salvia bowleyana
Database: MapMan bin assignment (PLAZA 5.0)
Identifier: 19.4.4.1
Parent bin: Protein homeostasis > proteolysis > threonine-type peptidase activities

Genes assigned to this bin (3):
- SalBow6G2551
- SalBow1G1224
- SalBow1G6546
